MapMan bin: Vesicle trafficking > post-Golgi trafficking > vesicle tethering
Species: Zoysia japonica ssp. nagirizaki
Database: MapMan bin assignment (PLAZA 5.0)
Identifier: 22.3.4
Parent bin: Vesicle trafficking > post-Golgi trafficking
Child terms with annotated genes: Vesicle trafficking > post-Golgi trafficking > vesicle tethering > RAB-GTPase activities (37); Vesicle trafficking > post-Golgi trafficking > vesicle tethering > Golgin-mediated tethering (9); Vesicle trafficking > post-Golgi trafficking > vesicle tethering > RAB-GTPase activation (11); Vesicle trafficking > post-Golgi trafficking > vesicle tethering > RAB-GTPase guanyl-nucleotide exchange (1); Vesicle trafficking > post-Golgi trafficking > vesicle tethering > RAB-GTPase membrane association (21); Vesicle trafficking > post-Golgi trafficking > vesicle tethering > RAB5-RAB7-dependent pathway (11); Vesicle trafficking > post-Golgi trafficking > vesicle tethering > TRAPP-II complex-specific components (6); Vesicle trafficking > post-Golgi trafficking > vesicle tethering > TRAPP-III-complex-specific components (3); Vesicle trafficking > post-Golgi trafficking > vesicle tethering > GARP/EARP complexes (3); Vesicle trafficking > post-Golgi trafficking > vesicle tethering > HOPS/CORVET tethering complexes (6)

Vesicle trafficking > post-Golgi trafficking > vesicle tethering > RAB-GTPase activities (37):
Zjn_sc00003.1.g09740.1.am.mkhc, Zjn_sc00003.1.g09830.1.sm.mkhc, Zjn_sc00003.1.g12150.1.am.mkhc, Zjn_sc00008.1.g02080.1.am.mk, Zjn_sc00008.1.g07510.1.sm.mkhc, Zjn_sc00009.1.g06660.1.sm.mkhc, Zjn_sc00011.1.g01620.1.sm.mkhc, Zjn_sc00012.1.g00440.1.am.mk, Zjn_sc00012.1.g01460.1.am.mkhc, Zjn_sc00012.1.g03080.1.sm.mkhc, Zjn_sc00012.1.g03820.1.sm.mkhc, Zjn_sc00012.1.g03840.1.sm.mkhc, Zjn_sc00012.1.g06400.1.sm.mkhc, Zjn_sc00013.1.g08840.1.am.mkhc, Zjn_sc00014.1.g08910.1.sm.mkhc, Zjn_sc00014.1.g09750.1.sm.mk, Zjn_sc00016.1.g00890.1.sm.mkhc, Zjn_sc00018.1.g00120.1.sm.mkhc, Zjn_sc00021.1.g01050.1.sm.mkhc, Zjn_sc00022.1.g06830.1.sm.mkhc, Zjn_sc00023.1.g07410.1.sm.mkhc, Zjn_sc00027.1.g00360.1.sm.mk, Zjn_sc00027.1.g01700.1.am.mkhc, Zjn_sc00027.1.g04290.1.sm.mkhc, Zjn_sc00029.1.g01470.1.am.mkhc,
Zjn_sc00029.1.g04050.1.am.mkhc, Zjn_sc00033.1.g00640.1.am.mk, Zjn_sc00035.1.g00650.1.sm.mkhc, Zjn_sc00037.1.g02990.1.sm.mkhc, Zjn_sc00044.1.g02190.1.am.mk, Zjn_sc00044.1.g02910.1.am.mkhc, Zjn_sc00056.1.g03960.1.sm.mkhc, Zjn_sc00060.1.g01320.1.am.mkhc, Zjn_sc00078.1.g01200.1.sm.mkhc, Zjn_sc00104.1.g00330.1.sm.mkhc, Zjn_sc00122.1.g01010.1.am.mk, Zjn_sc00147.1.g00420.1.sm.mk

Vesicle trafficking > post-Golgi trafficking > vesicle tethering > Golgin-mediated tethering (9):
- Zjn_sc00027.1.g01930.1.am.mkhc
- Zjn_sc00123.1.g00470.1.am.mkhc
- Zjn_sc00015.1.g00070.1.am.mkhc
- Zjn_sc00013.1.g01910.1.sm.mkhc
- Zjn_sc00038.1.g01550.1.am.mkhc
- Zjn_sc00014.1.g01820.1.sm.mkhc
- Zjn_sc00029.1.g05570.1.sm.mkhc
- Zjn_sc00001.1.g10380.1.sm.mkhc
- Zjn_sc00634.1.g00020.1.sm.mk

Vesicle trafficking > post-Golgi trafficking > vesicle tethering > RAB-GTPase activation (11):
- Zjn_sc00001.1.g08220.1.am.mkhc
- Zjn_sc00009.1.g07480.1.sm.mkhc
- Zjn_sc00013.1.g10750.1.sm.mkhc
- Zjn_sc00015.1.g05970.1.sm.mkhc
- Zjn_sc00015.1.g07310.1.sm.mkhc
- Zjn_sc00025.1.g04490.1.sm.mkhc
- Zjn_sc00050.1.g01440.1.sm.mkhc
- Zjn_sc00050.1.g03380.1.am.mkhc
- Zjn_sc00078.1.g00910.1.sm.mkhc
- Zjn_sc00091.1.g00120.1.am.mkhc
- Zjn_sc00095.1.g00020.1.am.mkhc

Vesicle trafficking > post-Golgi trafficking > vesicle tethering > RAB-GTPase guanyl-nucleotide exchange (1):
- Zjn_sc00023.1.g06140.1.sm.mkhc

Vesicle trafficking > post-Golgi trafficking > vesicle tethering > RAB-GTPase membrane association (21):
Zjn_sc00005.1.g03190.1.sm.mkhc, Zjn_sc00008.1.g02560.1.sm.mkhc, Zjn_sc00009.1.g07890.1.am.mk, Zjn_sc00011.1.g07580.1.am.mkhc, Zjn_sc00012.1.g04360.1.sm.mkhc, Zjn_sc00012.1.g06080.1.sm.mkhc, Zjn_sc00012.1.g07020.1.sm.mk, Zjn_sc00013.1.g03900.1.am.mk, Zjn_sc00013.1.g07220.1.am.mk, Zjn_sc00014.1.g07360.1.am.mk, Zjn_sc00025.1.g01970.1.sm.mkhc, Zjn_sc00025.1.g03910.1.am.mkhc, Zjn_sc00025.1.g04860.1.sm.mk, Zjn_sc00043.1.g02590.1.sm.mkhc, Zjn_sc00046.1.g01030.1.sm.mk, Zjn_sc00067.1.g00170.1.am.mk, Zjn_sc00068.1.g01020.1.am.mkhc, Zjn_sc00123.1.g00110.1.am.mk, Zjn_sc00189.1.g00120.1.am.mk, Zjn_sc00189.1.g00130.1.am.mk, Zjn_sc00246.1.g00010.1.am.mk

Vesicle trafficking > post-Golgi trafficking > vesicle tethering > RAB5-RAB7-dependent pathway (11):
Zjn_sc00002.1.g07230.1.sm.mk Zjn_sc00002.1.g07240.1.sm.mkhc Zjn_sc00003.1.g05810.1.sm.mkhc Zjn_sc00003.1.g12150.1.am.mkhc Zjn_sc00008.1.g02080.1.am.mk Zjn_sc00008.1.g04345.1.br Zjn_sc00008.1.g04350.1.am.mkhc Zjn_sc00009.1.g00090.1.am.mkhc Zjn_sc00015.1.g01160.1.am.mkhc Zjn_sc00041.1.g01430.1.sm.mkhc Zjn_sc00135.1.g00020.1.am.mkhc

Vesicle trafficking > post-Golgi trafficking > vesicle tethering > TRAPP-II complex-specific components (6):
- Zjn_sc00086.1.g00790.1.am.mkhc
- Zjn_sc00122.1.g00100.1.sm.mkhc
- Zjn_sc00004.1.g03750.1.sm.mkhc
- Zjn_sc00038.1.g01950.1.am.mkhc
- Zjn_sc00010.1.g03640.1.sm.mkhc
- Zjn_sc00056.1.g01610.1.sm.mkhc

Vesicle trafficking > post-Golgi trafficking > vesicle tethering > TRAPP-III-complex-specific components (3):
- Zjn_sc00013.1.g06450.1.am.mkhc
- Zjn_sc00017.1.g03510.1.am.mk
- Zjn_sc00020.1.g01190.1.sm.mk

Vesicle trafficking > post-Golgi trafficking > vesicle tethering > GARP/EARP complexes (3):
Zjn_sc00009.1.g03380.1.am.mkhc, Zjn_sc00014.1.g03510.1.sm.mkhc, Zjn_sc00034.1.g03870.1.sm.mkhc

Vesicle trafficking > post-Golgi trafficking > vesicle tethering > HOPS/CORVET tethering complexes (6):
Zjn_sc00004.1.g13340.1.sm.mkhc Zjn_sc00006.1.g05430.1.sm.mkhc Zjn_sc00016.1.g00910.1.sm.mkhc Zjn_sc00016.1.g06650.1.sm.mkhc Zjn_sc00063.1.g00900.1.sm.mkhc Zjn_sc00147.1.g00520.1.sm.mkhc
